Phosphatidylethanolamine biosynthesis in Candidatus Tachikawaea gelatinosa

Class: Phospholipid metabolism. Proteins placed by automatic annotation (unreviewed entries).

Sub-pathway: phosphatidylethanolamine from CDP-diacylglycerol
Step 2 of 2: phosphatidylserine decarboxylase (EC 4.1.1.65). Genes: psd (TGUWTKB_0330, A0A090AIQ7)
  a 1,2-diacyl-sn-glycero-3-phospho-L-serine + H(+) = a 1,2-diacyl-sn-glycero-3-phosphoethanolamine + CO2 [RHEA:20828]
